tf
Organism: Xenopus tropicalis
Protein name: Serotransferrin

Receptors in cell-cell communication lists:
1. lrp1: listed by ConnectomeDB2025; inferred from the human pair; PMID 1464627, 15178744
2. lrp11: listed by ConnectomeDB2025; inferred from the human pair; PMID 1464627
3. lrp2: listed by ConnectomeDB2025; inferred from the human pair; PMID 1464627
4. tfr2: listed by ConnectomeDB2025; inferred from the human pair; PMID 11027676
5. tfrc: listed by ConnectomeDB2025; inferred from the human pair; PMID 12210842, 15056661, 6268632, 6270680